A KEGG organism pathway
Organism: Mycoplasmopsis bovirhinis (Prokaryotes > Bacteria > Mycoplasmatota > Mycoplasmopsis)
Genes are placed on KEGG's reference pathway by orthology. The organism may not use every step.
Only part of this genome's gene assignments is listed here.

Reactions:
  Inosine <=> Hypoxanthine. Inosine + Orthophosphate <=> Hypoxanthine + alpha-D-Ribose 1-phosphate (R01863, EC 2.4.2.1). Catalysed by purine-nucleoside phosphorylase: deoD (CO229_01565).
  Guanosine <=> Guanine. Guanosine + Orthophosphate <=> Guanine + alpha-D-Ribose 1-phosphate (R02147, EC 2.4.2.1). Catalysed by purine-nucleoside phosphorylase: deoD.
  Adenine <=> Deoxyadenosine. Deoxyadenosine + Orthophosphate <=> Adenine + 2-Deoxy-D-ribose 1-phosphate (R02557, EC 2.4.2.1). Catalysed by purine-nucleoside phosphorylase: deoD.
  Deoxyinosine <=> Hypoxanthine. Deoxyinosine + Orthophosphate <=> Hypoxanthine + 2-Deoxy-D-ribose 1-phosphate (R02748, EC 2.4.2.1). Catalysed by purine-nucleoside phosphorylase: deoD.
  Adenosine <=> Adenine. Adenosine + Orthophosphate <=> Adenine + alpha-D-Ribose 1-phosphate (R01561, EC 2.4.2.1). Catalysed by purine-nucleoside phosphorylase: deoD.
  Xanthosine <=> Xanthine. Xanthosine + Orthophosphate <=> Xanthine + alpha-D-Ribose 1-phosphate (R02297, EC 2.4.2.1). Catalysed by purine-nucleoside phosphorylase: deoD.
  Deoxyguanosine <=> Guanine. Deoxyguanosine + Orthophosphate <=> Guanine + 2-Deoxy-D-ribose 1-phosphate (R01969, EC 2.4.2.1). Catalysed by purine-nucleoside phosphorylase: deoD.

The pathway described above: Purine metabolism - Mycoplasmopsis bovirhinis
KEGG pathway mboh00230
Class: Metabolism > Nucleotide metabolism
